Organism: Mus musculus (translated from human by orthology)

Regulation collected from pathway and interaction resources:
1. Snai2 (Zinc finger protein SNAI2) represses transcription of [this gene product] [GEREDB, TRRUST, DoRothEA confidence D; PMID 20019845]

Target: Mmp17
Identifier: Q9R0S3
Protein name: Matrix metalloproteinase-17